Organism: Durio zibethinus
Source: MapMan bin assignment (PLAZA 5.0)

Genes assigned to this bin (3):
- Duzib205G1632
- Duzib251G0758
- Duzib268G0225

MapMan bin: Enzyme classification > EC_1 oxidoreductases > EC_1.4 oxidoreductase acting on CH-NH2 group of donor
Identifier: 50.1.4
Parent bin: Enzyme classification > EC_1 oxidoreductases
